# D-Amino acid metabolism - Micrococcus porci
KEGG pathway mpor00470
Organism: Micrococcus porci (Prokaryotes > Bacteria > Actinomycetota > Micrococcus)
Projected from a reference pathway through KEGG orthologs, so not all of it need apply to this organism.
Class: Metabolism > Metabolism of other amino acids

[Reactions]
  D-Arginine => D-Ornithine. D-Arginine + H2O <=> D-Ornithine + Urea (R02458, EC 3.5.3.10). Catalysed by guanidinobutyrase / D-arginase: speB (KW076_08815).
  L-Alanine <=> D-Alanine (R00401, EC 5.1.1.1). Catalysed by alanine racemase: alr (KW076_05680).
  D-Alanine => D-Alanyl-D-alanine. ATP + 2 D-Alanine <=> ADP + Orthophosphate + D-Alanyl-D-alanine (R01150, EC 6.3.2.4). Catalysed by D-alanine-D-alanine ligase: KW076_09860.
  D-Glutamine => D-Glutamate. D-Glutamine + H2O <=> D-Glutamate + Ammonia (R01579, EC 3.5.1.2). Catalysed by glutaminase: glsA (KW076_10980), KW076_12115; phosphoribosylformylglycinamidine synthase subunit PurQ / glutaminase: purQ (KW076_00625).
  D-Glutamate => UDP-N-acetylmuramoyl-L-alanyl-D-glutamate. ATP + UDP-N-acetylmuramoyl-L-alanine + D-Glutamate <=> ADP + Orthophosphate + UDP-N-acetylmuramoyl-L-alanyl-D-glutamate (R02783, EC 6.3.2.9). Catalysed by UDP-N-acetylmuramoylalanine--D-glutamate ligase: murD (KW076_07205).
  N-Acetyl-D-glutamate <=> N-Acetyl-L-glutamate (R13097, EC 5.1.1.25). Catalysed by L-Ala-D/L-Glu epimerase / N-acetyl-D-glutamate racemase: KW076_09075.
  L-Glutamate <=> D-Glutamate (R00260, EC 5.1.1.3). Catalysed by glutamate racemase: murI (KW076_10100).
  LL-2,6-Diaminoheptanedioate <=> meso-2,6-Diaminoheptanedioate (R02735, EC 5.1.1.7). Catalysed by diaminopimelate epimerase: dapF (KW076_10665).
  meso-2,6-Diaminoheptanedioate => L-Lysine. meso-2,6-Diaminoheptanedioate <=> L-Lysine + CO2 (R00451, EC 4.1.1.20). Catalysed by diaminopimelate decarboxylase: lysA (KW076_10275).
